Organism: Sphingomonas gellani. Proteins placed by automatic annotation (unreviewed entries).

Member: glucose-6-phosphate isomerase (EC 5.3.1.9). Genes: pgi (SAMN05192583_0991, A0A1H8ANG5)
  alpha-D-glucose 6-phosphate = beta-D-fructose 6-phosphate [RHEA:11816]
Member: triose-phosphate isomerase (EC 5.3.1.1). Genes: tpiA (SAMN05192583_2236, A0A1H8EMM4), SAMN05192583_3693 (A0A1H8JVU8)
  D-glyceraldehyde 3-phosphate = dihydroxyacetone phosphate [RHEA:18585]

Pathway: gluconeogenesis (carbohydrate biosynthesis) in Sphingomonas gellani.
